A KEGG organism pathway
Organism: Clostridium saccharolyticum WM1 (Prokaryotes > Bacteria > Clostridia > Lacrimispora)
Derived from the reference map by orthology, which does not show that the pathway is active here.

Reactions:
- (3S,6R)-6-Isopropenyl-3-methyl-2-oxo-oxepanone => (5R)-6-Hydroxy-5-isopropenyl-2-methylhexanoate. (3S,6R)-6-Isopropenyl-3-methyl-2-oxo-oxepanone + H2O <=> (5R)-6-Hydroxy-5-isopropenyl-2-methylhexanoate (R06391, EC 3.1.1.83). Catalysed by epsilon-lactone hydrolase: Closa_0327, Closa_3261.
- (4R,7R)-4-Isopropenyl-7-methyl-2-oxo-oxepanone => (3R)-6-Hydroxy-3-isopropenyl-heptanoate. (4R,7R)-4-Isopropenyl-7-methyl-2-oxo-oxepanone + H2O <=> (3R)-6-Hydroxy-3-isopropenyl-heptanoate (R06390, EC 3.1.1.83). Catalysed by epsilon-lactone hydrolase: Closa_0327, Closa_3261.
- Perillyl aldehyde => Perillic acid. Perillyl aldehyde + H2O + NAD+ <=> Perillic acid + NADH + H+ (R06366, EC 1.2.1.3). Catalysed by aldehyde dehydrogenase (NAD+): Closa_1722.
- (3S,6S)-6-Isopropenyl-3-methyl-2-oxo-oxepanone => (5S)-6-Hydroxy-5-isopropenyl-2-methylhexanoate. (3S,6S)-6-Isopropenyl-3-methyl-2-oxo-oxepanone + H2O <=> (5S)-6-Hydroxy-5-isopropenyl-2-methylhexanoate (R06393, EC 3.1.1.83). Catalysed by epsilon-lactone hydrolase: Closa_0327, Closa_3261.
- (4S,7R)-4-Isopropenyl-7-methyl-2-oxo-oxepanone => (3S)-6-Hydroxy-3-isopropenyl-heptanoate. (4S,7R)-4-Isopropenyl-7-methyl-2-oxo-oxepanone + H2O <=> (3S)-6-Hydroxy-3-isopropenyl-heptanoate (R06392, EC 3.1.1.83). Catalysed by epsilon-lactone hydrolase: Closa_0327, Closa_3261.

Name of this pathway: Limonene and pinene degradation - Clostridium saccharolyticum WM1
KEGG pathway csh00903
Class: Metabolism > Metabolism of terpenoids and polyketides
